A KEGG organism pathway
Organism: Nostoc sphaeroides (Prokaryotes > Bacteria > Cyanobacteriota > Nostoc)
Projected from a reference pathway through KEGG orthologs, so not all of it need apply to this organism.

Reaction sequence 1 (genes listed for only part of it)
1) Sulfur-carrier protein => Adenylyl-[sulfur-carrier protein]. Reaction R07459. No gene is listed for this step.
2) Adenylyl-[sulfur-carrier protein] => Thiocarboxy-[sulfur-carrier protein]. Reaction R07461. No gene is listed for this step.
3) New starting compound: L-Tyrosine => Iminoglycine. Reaction R10246. No gene is listed for this step.
4) 1-Deoxy-D-xylulose 5-phosphate + Iminoglycine + Thiocarboxy-[sulfur-carrier protein] => 2-[(2R,5Z)-2-Carboxy-4-methylthiazol-5(2H)-ylidene]ethyl phosphate. 1-Deoxy-D-xylulose 5-phosphate + Iminoglycine + Thiocarboxy-[sulfur-carrier protein] <=> 2-[(2R,5Z)-2-Carboxy-4-methylthiazol-5(2H)-ylidene]ethyl phosphate + Sulfur-carrier protein + 2 H2O (R10247, EC 2.8.1.10). Catalysed by thiazole synthase: GXM_05747.
5) 2-[(2R,5Z)-2-Carboxy-4-methylthiazol-5(2H)-ylidene]ethyl phosphate => 2-(2-Carboxy-4-methylthiazol-5-yl)ethyl phosphate. Reaction R09977. No gene is listed for this step.
6) New starting compound: Aminoimidazole ribotide => 4-Amino-2-methyl-5-(phosphooxymethyl)pyrimidine. Aminoimidazole ribotide + S-Adenosyl-L-methionine <=> 4-Amino-2-methyl-5-(phosphooxymethyl)pyrimidine + 5'-Deoxyadenosine + L-Methionine + Formate + CO (R03472, EC 4.1.99.17). Catalysed by phosphomethylpyrimidine synthase: GXM_06955.
7) 4-Amino-2-methyl-5-(phosphooxymethyl)pyrimidine => 4-Amino-5-hydroxymethyl-2-methylpyrimidine diphosphate. ATP + 4-Amino-2-methyl-5-(phosphooxymethyl)pyrimidine <=> ADP + 4-Amino-5-hydroxymethyl-2-methylpyrimidine diphosphate (R04509, EC 2.7.4.7). Catalysed by hydroxymethylpyrimidine/phosphomethylpyrimidine kinase: GXM_02251.
8) 4-Amino-5-hydroxymethyl-2-methylpyrimidine diphosphate + 2-(2-Carboxy-4-methylthiazol-5-yl)ethyl phosphate => Thiamin monophosphate. 4-Amino-5-hydroxymethyl-2-methylpyrimidine diphosphate + 2-(2-Carboxy-4-methylthiazol-5-yl)ethyl phosphate <=> Thiamin monophosphate + Diphosphate + CO2 (R10712, EC 2.5.1.3). Catalysed by thiamine-phosphate pyrophosphorylase: GXM_03192.
9) Thiamin monophosphate => Thiamin diphosphate. ATP + Thiamin monophosphate <=> ADP + Thiamin diphosphate (R00617, EC 2.7.4.16). Catalysed by thiamine-monophosphate kinase: GXM_00761.

Reaction sequence 2 (genes listed for only part of it)
1) 5-(2-Hydroxyethyl)-4-methylthiazole => 4-Methyl-5-(2-phosphooxyethyl)thiazole. Reaction R04448. No gene is listed for this step.
2) New starting compound: 4-Amino-5-hydroxymethyl-2-methylpyrimidine => 4-Amino-2-methyl-5-(phosphooxymethyl)pyrimidine. ATP + 4-Amino-5-hydroxymethyl-2-methylpyrimidine <=> ADP + 4-Amino-2-methyl-5-(phosphooxymethyl)pyrimidine (R03471, EC 2.7.1.49). Catalysed by hydroxymethylpyrimidine/phosphomethylpyrimidine kinase: GXM_02251.
3) 4-Amino-2-methyl-5-(phosphooxymethyl)pyrimidine => 4-Amino-5-hydroxymethyl-2-methylpyrimidine diphosphate. Reaction R04509 (GXM_02251), as in step 7 of reaction sequence 1.
4) 4-Amino-5-hydroxymethyl-2-methylpyrimidine diphosphate + 4-Methyl-5-(2-phosphooxyethyl)thiazole => Thiamin monophosphate. 4-Amino-5-hydroxymethyl-2-methylpyrimidine diphosphate + 4-Methyl-5-(2-phosphooxyethyl)thiazole <=> Diphosphate + Thiamin monophosphate (R03223, EC 2.5.1.3). Catalysed by thiamine-phosphate pyrophosphorylase: GXM_03192.

Further reactions
Thiamin monophosphate => Thiamine. Thiamin monophosphate + H2O <=> Thiamine + Orthophosphate (R02135, EC 3.1.3.100). Catalysed by ribosome biogenesis GTPase / thiamine phosphate phosphatase: GXM_05618, GXM_08488.
Thiamin diphosphate => Thiamin monophosphate. Thiamin diphosphate + H2O <=> Thiamin monophosphate + Orthophosphate (R00615, EC 3.6.1.-). Catalysed by ribosome biogenesis GTPase / thiamine phosphate phosphatase: GXM_05618, GXM_08488.
Thiamin diphosphate => Thiamin triphosphate. Thiamin diphosphate + ADP <=> Thiamin triphosphate + AMP (R11319, EC 2.7.4.3). Catalysed by adenylate kinase: GXM_03949, GXM_04710.
Thiamine => 4-Amino-5-hydroxymethyl-2-methylpyrimidine + 5-(2-Hydroxyethyl)-4-methylthiazole. Thiamine + H2O <=> 4-Amino-5-hydroxymethyl-2-methylpyrimidine + 5-(2-Hydroxyethyl)-4-methylthiazole + H+ (R02133, EC 3.5.99.2). Catalysed by thiaminase (transcriptional activator TenA): GXM_02039.
N-Formyl-4-amino-5-aminomethyl-2-methylpyrimidine => 4-Amino-5-aminomethyl-2-methylpyrimidine. N-Formyl-4-amino-5-aminomethyl-2-methylpyrimidine + H2O <=> 4-Amino-5-aminomethyl-2-methylpyrimidine + Formate (R11313, EC 3.5.1.-). Catalysed by formylaminopyrimidine deformylase / aminopyrimidine aminohydrolase: GXM_08813, GXM_09865.
4-Amino-5-aminomethyl-2-methylpyrimidine => 4-Amino-5-hydroxymethyl-2-methylpyrimidine. 4-Amino-5-aminomethyl-2-methylpyrimidine + H2O <=> 4-Amino-5-hydroxymethyl-2-methylpyrimidine + Ammonia (R09993, EC 3.5.99.2, 3.5.99.-). Catalysed by thiaminase (transcriptional activator TenA): GXM_02039; formylaminopyrimidine deformylase / aminopyrimidine aminohydrolase: GXM_08813, GXM_09865.
D-Glyceraldehyde 3-phosphate + Pyruvate => 1-Deoxy-D-xylulose 5-phosphate. Pyruvate + D-Glyceraldehyde 3-phosphate <=> 1-Deoxy-D-xylulose 5-phosphate + CO2 (R05636, EC 2.2.1.7). Catalysed by 1-deoxy-D-xylulose-5-phosphate synthase: GXM_09186, GXM_05415.
[Enzyme]-cysteine + L-Cysteine => [Enzyme]-S-sulfanylcysteine. [Enzyme]-cysteine + L-Cysteine <=> [Enzyme]-S-sulfanylcysteine + L-Alanine (R07460, EC 2.8.1.7). Catalysed by cysteine desulfurase: GXM_00815, GXM_05947, GXM_07010.

Name of this pathway: Thiamine metabolism - Nostoc sphaeroides
KEGG pathway nsh00730
Class: Metabolism > Metabolism of cofactors and vitamins
